Prephenate biosynthesis in Spirosoma endophyticum

Class: Metabolic intermediate biosynthesis. Proteins placed by automatic annotation (unreviewed entries).

Sub-pathway: prephenate from chorismate
Step 1 of 1: chorismate mutase (EC 5.4.99.5); prephenate dehydratase (EC 4.2.1.51). Genes: SAMN05216167_114113 (A0A1I2AXE3)
  chorismate = prephenate [RHEA:13897]
  prephenate + H(+) = 3-phenylpyruvate + CO2 + H2O [RHEA:21648]
